A KEGG organism pathway
Organism: Miniphocaeibacter halophilus (Prokaryotes > Bacteria > other Bacillota > Miniphocaeibacter)
The steps and any description are KEGG's general ones. This genome's genes are matched to them by orthology.

## Reactions
L-Glutamate => gamma-L-Glutamyl-L-cysteine. ATP + L-Glutamate + L-Cysteine <=> ADP + Orthophosphate + gamma-L-Glutamyl-L-cysteine (R00894, EC 6.3.2.2). Catalysed by glutamate---cysteine ligase: JFY71_04865.
Cys-Gly => Glycine + L-Cysteine. Cys-Gly + H2O <=> L-Cysteine + Glycine (R00899, EC 3.4.11.1, 3.4.13.-). Catalysed by leucyl aminopeptidase: JFY71_11750; dipeptidase D: pepD (JFY71_04435).
R-S-Cysteinylglycine => S-Substituted L-cysteine + Glycine. R-S-Cysteinylglycine + H2O <=> S-Substituted L-cysteine + Glycine (R04951, EC 3.4.11.1, 3.4.13.-). Catalysed by leucyl aminopeptidase: JFY71_11750; dipeptidase D: pepD.

Name of this pathway: Glutathione metabolism - Miniphocaeibacter halophilus
KEGG pathway mhap00480
Class: Metabolism > Metabolism of other amino acids
